EMBL GEMs Corynebacterium stationis 622 DSM 20302: Murein Recycling
Organism: Corynebacterium stationis 622 DSM 20302
7 reactions and 2 genes.
The model file names no subsystems; reactions are grouped by the subsystem or pathway that their identifiers have in BiGG, VMH, KEGG or MetaCyc, so a group may be only a fragment of its pathway.

1. D-alanine-D-alanine dipeptidase, EC 3.4.13.22
   D-Alanyl-D-alanine + H2O -> 2 D-Alanine  (cytosol)
   Genes: CSTAT_RS02965 [WP_083640621_1]

2. Murein D,D-endopeptidase (murein5px4p) (periplasm)
   H2O + Two disacharide linked murein units, pentapeptide crosslinked tetrapeptide (A2pm->D-ala) (middle of chain) -> Two linked disacharide pentapeptide and tetrapeptide murein units (uncrosslinked, middle of chain)  (periplasm)
   Genes: dacB [WP_075723549_1]

3. Murein D,D-endopeptidase (murein4px4px4p) (periplasm)
   H2O + Three disacharide linked murein units (tetrapeptide crosslinked tetrapeptide (A2pm->D-ala) & tetrapeptide corsslinked tetrapeptide (A2pm->D-ala)) (middle of chain) -> Three disacharide linked murein units (tetrapeptide crosslinked tetrapeptide (A2pm->D-ala), one uncrosslinked tetrapaptide) (middle of chain)  (periplasm)
   Genes: dacB [WP_075723549_1]

4. Murein lytic transglycosylase (murein4px4p4p) (periplasm)
   Three disacharide linked murein units (tetrapeptide crosslinked tetrapeptide (A2pm->D-ala), one uncrosslinked tetrapaptide) (middle of chain) -> N-Acetyl-D-glucosamine(anhydrous)N-Acetylmuramyl-tetrapeptide + Two disacharide linked murein units, tetrapeptide corsslinked tetrapeptide (A2pm->D-ala) (middle of chain)  (periplasm)

5. N-Acetyl-D-glucosamine(anhydrous)N-Acetylmuramyl-tetrapeptide amidase (periplasm)
   N-Acetyl-D-glucosamine(anhydrous)N-Acetylmuramyl-tetrapeptide + H2O -> L-alanine-D-glutamate-meso-2,6-diaminoheptanedioate-D-alanine + N-Acetyl-D-glucosamine(anhydrous)N-Acetylmuramic acid  (periplasm)

6. Murein D,D-endopeptidase (murein4px4p) (periplasm)
   H2O + Two disacharide linked murein units, tetrapeptide corsslinked tetrapeptide (A2pm->D-ala) (middle of chain) -> Two linked disacharide tetrapeptide murein units (uncrosslinked, middle of chain)  (periplasm)
   Genes: dacB [WP_075723549_1]

7. Murein lytic transglycosylase (murein4p4p) (periplasm)
   Two linked disacharide tetrapeptide murein units (uncrosslinked, middle of chain) -> 2 N-Acetyl-D-glucosamine(anhydrous)N-Acetylmuramyl-tetrapeptide  (periplasm)